Aminobenzoate degradation - Pseudomonas alvandae SWRI17
KEGG pathway palv00627
Organism: Pseudomonas alvandae SWRI17 (Prokaryotes > Bacteria > other Gammaproteobacteria > Pseudomonas)
Projected from a reference pathway through KEGG orthologs, so not all of it need apply to this organism.
Class: Metabolism > Xenobiotics biodegradation and metabolism

[Reactions]
  4-Hydroxy-3-methoxy-benzaldehyde => Vanillate. 4-Hydroxy-3-methoxy-benzaldehyde + NAD+ + H2O <=> Vanillate + NADH + H+ (R05699, EC 1.2.1.67). Catalysed by vanillin dehydrogenase: KSS97_15865.
  Vanillate => 3,4-Dihydroxybenzoate. Vanillate + Oxygen + NADH + H+ <=> 3,4-Dihydroxybenzoate + NAD+ + H2O + Formaldehyde (R05274, EC 1.14.13.82). Catalysed by vanillate monooxygenase: KSS97_15845; vanillate monooxygenase ferredoxin subunit: KSS97_15850, KSS97_17110.
  4-Hydroxybenzaldehyde => 4-Hydroxybenzoate. 4-Hydroxybenzaldehyde + NAD+ + H2O <=> 4-Hydroxybenzoate + NADH + H+ (R01293, EC 1.2.1.28). Catalysed by benzaldehyde dehydrogenase (NAD): KSS97_15210.
  Benzaldehyde => Benzoate. Benzaldehyde + NAD+ + H2O <=> Benzoate + NADH + H+ (R01419, EC 1.2.1.28). Catalysed by benzaldehyde dehydrogenase (NAD): KSS97_15210.
  Phenol => 4-Hydroxybenzoate. 4-Hydroxybenzoate <=> Phenol + CO2 (R01238, EC 4.1.1.61). Catalysed by flavin prenyltransferase: ubiX (KSS97_25490).
  Crotonoyl-CoA => (S)-3-Hydroxybutanoyl-CoA. (S)-3-Hydroxybutanoyl-CoA <=> Crotonoyl-CoA + H2O (R03026, EC 4.2.1.17). Catalysed by enoyl-CoA hydratase: KSS97_14835.
  Benzonitrile => Benzoate. Benzonitrile + 2 H2O <=> Benzoate + Ammonia (R05591, EC 3.5.5.1). Catalysed by nitrilase: KSS97_13350.
  Benzamide => Benzoate. Benzamide + H2O <=> Benzoate + Ammonia (R05590, EC 3.5.1.4). Catalysed by amidase: KSS97_14020, KSS97_15605, KSS97_17030.
